Thiamine diphosphate biosynthesis in Microthyrium microscopicum

Class: Cofactor biosynthesis. Proteins placed by automatic annotation (unreviewed entries).

Sub-pathway: thiamine diphosphate from thiamine
Step 1 of 1: thiamine diphosphokinase (EC 2.7.6.2). Genes: BT63DRAFT_129204 (A0A6A6TTQ4)
  thiamine + ATP = thiamine diphosphate + AMP + H(+) [RHEA:11576]

Sub-pathway: thiamine phosphate from 4-amino-2-methyl-5-diphosphomethylpyrimidine and 4-methyl-5-(2-phosphoethyl)-thiazole
Step 1 of 1: thiamine phosphate synthase (EC 2.5.1.3); hydroxyethylthiazole kinase (EC 2.7.1.50). Genes: BT63DRAFT_421375 (A0A6A6UN49)
  2-[(2R,5Z)-2-carboxy-4-methylthiazol-5(2H)-ylidene]ethyl phosphate + 4-amino-2-methyl-5-(diphosphooxymethyl)pyrimidine + 2 H(+) = thiamine phosphate + CO2 + diphosphate [RHEA:47844]
  2-(2-carboxy-4-methylthiazol-5-yl)ethyl phosphate + 4-amino-2-methyl-5-(diphosphooxymethyl)pyrimidine + 2 H(+) = thiamine phosphate + CO2 + diphosphate [RHEA:47848]
  4-methyl-5-(2-phosphooxyethyl)-thiazole + 4-amino-2-methyl-5-(diphosphooxymethyl)pyrimidine + H(+) = thiamine phosphate + diphosphate [RHEA:22328]
  5-(2-hydroxyethyl)-4-methylthiazole + ATP = 4-methyl-5-(2-phosphooxyethyl)-thiazole + ADP + H(+) [RHEA:24212]

Not placed at a step:
Member. Genes: BT63DRAFT_184205 (A0A6A6UKG7)
  N(6)-(pyridoxal phosphate)-L-lysyl-[4-amino-5-hydroxymethyl-2-methylpyrimidine phosphate synthase] + L-histidyl-[4-amino-5-hydroxymethyl-2-methylpyrimidine phosphate synthase] + 2 Fe(3+) + 4 H2O = L-lysyl-[4-amino-5-hydroxymethyl-2-methylpyrimidine phosphate synthase] + (2S)-2-amino-5-hydroxy-4-oxopentanoyl-[4-amino-5-hydroxymethyl-2-methylpyrimidine phosphate synthase] + 4-amino-2-methyl-5-(phosphooxymethyl)pyrimidine + 3-oxopropanoate + 2 Fe(2+) + 2 H(+) [RHEA:65756]
